GDP-alpha-D-mannose biosynthesis in Bagarius yarrelli

Class: Nucleotide-sugar biosynthesis. Proteins placed by automatic annotation (unreviewed entries).

Sub-pathway: alpha-D-mannose 1-phosphate from D-fructose 6-phosphate
Step 1 of 2: mannose-6-phosphate isomerase (EC 5.3.1.8). Genes: Baya_0318 (A0A556THX0)
  D-mannose 6-phosphate = D-fructose 6-phosphate [RHEA:12356]
Step 2 of 2: phosphomannomutase (EC 5.4.2.8). Genes: Baya_16006 (A0A556VUA4)
  alpha-D-mannose 1-phosphate = D-mannose 6-phosphate [RHEA:11140]

Not placed at a step:
Other members. Genes: Baya_7678 (A0A556U3X8)
